RNA processing > RNA modification > tRNA methylation > TRM7-TRM732/TRM734 tRNA cytidine/guanosine-methyltransferase complex
Physcomitrium patens, MapMan bin assignment (PLAZA 5.0)

Identifier: 16.5.7.2
Parent bin: RNA processing > RNA modification > tRNA methylation
Child terms with annotated genes: RNA processing > RNA modification > tRNA methylation > TRM7-TRM732/TRM734 tRNA cytidine/guanosine-methyltransferase complex > component TRM7 (1); RNA processing > RNA modification > tRNA methylation > TRM7-TRM732/TRM734 tRNA cytidine/guanosine-methyltransferase complex > component TRM732 (1); RNA processing > RNA modification > tRNA methylation > TRM7-TRM732/TRM734 tRNA cytidine/guanosine-methyltransferase complex > component TRM734 (1)

RNA processing > RNA modification > tRNA methylation > TRM7-TRM732/TRM734 tRNA cytidine/guanosine-methyltransferase complex > component TRM7 (1):
LOC112277196

RNA processing > RNA modification > tRNA methylation > TRM7-TRM732/TRM734 tRNA cytidine/guanosine-methyltransferase complex > component TRM732 (1):
LOC112283338

RNA processing > RNA modification > tRNA methylation > TRM7-TRM732/TRM734 tRNA cytidine/guanosine-methyltransferase complex > component TRM734 (1):
LOC112280362
